Pentose phosphate pathway in Ferroglobus placidus DSM 10642

Genome GCF_000025505.1 (Euryarchaeota); 1 of 8 orthologous groups present.

- RpiA, Ribose 5-phosphate isomerase A (COG0120; EC 5.3.1.6): FERP_RS00960 (WP_012964723.1, 220 aa)
  aldehydo-D-ribose 5-phosphate = D-ribulose 5-phosphate
Not found in this genome: Zwf (COG0364), Pgl (COG0363), Gnd (COG0362), Rpe (COG0036), RpiB (COG0698), TktA (COG0021), TalB (COG0176)
